Nitrogen metabolism - Anaerocolumna sedimenticola
KEGG pathway anr00910
Organism: Anaerocolumna sedimenticola (Prokaryotes > Bacteria > Clostridia > Anaerocolumna)
The steps and any description are KEGG's general ones. This genome's genes are matched to them by orthology.
Class: Metabolism > Energy metabolism

[Reactions]
* Nitrogen => Ammonia. 16 ATP + Nitrogen + 8 Reduced ferredoxin + 8 H+ + 16 H2O <=> 16 Orthophosphate + 16 ADP + 8 Oxidized ferredoxin + 2 Ammonia + Hydrogen (R05185, EC 1.18.6.1). Catalysed by nitrogenase molybdenum-iron protein alpha chain: nifD (Ana3638_13850); nitrogenase iron protein NifH: Ana3638_03680, nifH (Ana3638_13835), Ana3638_18690; nitrogenase molybdenum-iron protein beta chain: Ana3638_03670, Ana3638_13855.
* Carbamoyl phosphate => Carbamate. ATP + Carbamate <=> ADP + Carbamoyl phosphate (R01395, EC 2.7.2.2). Catalysed by carbamate kinase: Ana3638_18595.
* Ammonia => L-Glutamine. ATP + L-Glutamate + Ammonia <=> ADP + Orthophosphate + L-Glutamine (R00253, EC 6.3.1.2). Catalysed by glutamine synthetase: glnA (Ana3638_11210), Ana3638_14490.
* L-Glutamate <=> Ammonia. L-Glutamate + NADP+ + H2O <=> 2-Oxoglutarate + Ammonia + NADPH + H+ (R00248, EC 1.4.1.13, 1.4.1.4). Catalysed by glutamate dehydrogenase (NADP+): Ana3638_07190; glutamate synthase (NADPH) large chain: gltB (Ana3638_11265); glutamate synthase (NADPH) small chain: gltA (Ana3638_15220), gltA (Ana3638_22180).
* L-Glutamine => L-Glutamate. 2 L-Glutamate + NADP+ <=> L-Glutamine + 2-Oxoglutarate + NADPH + H+ (R00114, EC 1.4.1.13). Catalysed by glutamate synthase (NADPH) large chain: gltB; glutamate synthase (NADPH) small chain: gltA.
* Hydroxylamine => Ammonia. Ammonia + NAD+ + H2O <=> Hydroxylamine + NADH + H+ (R00143, EC 1.7.99.1). Catalysed by hydroxylamine reductase: hcp (Ana3638_21575).
* 2-Nitropropane => Nitrite. Ethylnitronate + Oxygen + Reduced FMN <=> Acetaldehyde + Nitrite + FMN + H2O (R00025, EC 1.13.12.16). Catalysed by nitronate monooxygenase: Ana3638_04460.
* Nitrile => Ammonia. Nitrile + 2 H2O <=> Carboxylate + Ammonia (R00540, EC 3.5.5.1). Catalysed by nitrilase: Ana3638_07140.

[Modules complete in this genome]
* Nitrogen fixation, nitrogen => ammonia (M00175)
